Fatty acid biosynthesis in Yoonia sediminilitoris

Class: Lipid metabolism. Proteins placed by automatic annotation (unreviewed entries).

Member: enoyl-[acyl-carrier-protein] reductase (NADH) (EC 1.3.1.9). Genes: C8N45_111121 (A0A2T6KB94), C8N45_101902 (A0A2T6KRW6)
  a 2,3-saturated acyl-[ACP] + NAD(+) = a (2E)-enoyl-[ACP] + NADH + H(+) [RHEA:10240]
Member: beta-ketoacyl-[acyl-carrier-protein] synthase III (EC 2.3.1.180). Genes: fabH (C8N45_101814, A0A2T6KRP0)
  malonyl-[ACP] + acetyl-CoA + H(+) = 3-oxobutanoyl-[ACP] + CO2 + CoA [RHEA:12080]
Member: 3-hydroxyacyl-[acyl-carrier-protein] dehydratase (EC 4.2.1.59). Genes: C8N45_111123 (A0A2T6KB91)
  a (3R)-hydroxyacyl-[ACP] = a (2E)-enoyl-[ACP] + H2O [RHEA:13097]
Member: 3-oxoacyl-[acyl-carrier-protein] reductase (EC 1.1.1.100). Genes: C8N45_10862 (A0A2T6KDM1)
  a (3R)-hydroxyacyl-[ACP] + NADP(+) = a 3-oxoacyl-[ACP] + NADPH + H(+) [RHEA:17397]
Member: beta-ketoacyl-[acyl-carrier-protein] synthase I (EC 2.3.1.41); beta-ketoacyl-[acyl-carrier-protein] synthase II (EC 2.3.1.179). Genes: C8N45_10858 (A0A2T6KDQ8)
  a fatty acyl-[ACP] + malonyl-[ACP] + H(+) = a 3-oxoacyl-[ACP] + holo-[ACP] + CO2 [RHEA:22836]
  (9Z)-hexadecenoyl-[ACP] + malonyl-[ACP] + H(+) = 3-oxo-(11Z)-octadecenoyl-[ACP] + holo-[ACP] + CO2 [RHEA:55040]
Other members. Genes: acpP (C8N45_10861, A0A2T6KDR6), C8N45_101472 (A0A2T6KQQ1)
